Organism: Clarias magur. Proteins placed by automatic annotation (unreviewed entries).

Sub-pathway: alpha-D-mannose 1-phosphate from D-fructose 6-phosphate
Step 2 of 2: phosphomannomutase (EC 5.4.2.8). Genes: DAT39_004331 (A0A8J4XEH1)
  alpha-D-mannose 1-phosphate = D-mannose 6-phosphate [RHEA:11140]

Not placed at a step:
Other members. Genes: gmppb (DAT39_011071, A0A8J4XA97)

Pathway: GDP-alpha-D-mannose biosynthesis (nucleotide-sugar biosynthesis) in Clarias magur.
